Ribosome 30S subunit in Aeropyrum pernix K1

Genome GCF_000011125.1 (Crenarchaeota); 15 of 21 orthologous groups present.

- RpsB, Ribosomal protein S2 (COG0052): APE_RS05880 (WP_010866572.1, 205 aa)
- RpsC, Ribosomal protein S3 (COG0092): APE_RS01380 (WP_010865694.1, 246 aa)
- RpsD, Ribosomal protein S4 or related protein (COG0522): APE_RS05845 (WP_010866565.1, 171 aa)
- RpsE, Ribosomal protein S5 (COG0098): APE_RS01310 (WP_010865680.1, 218 aa)
- RpsG, Ribosomal protein S7 (COG0049): APE_RS06195 (WP_010866632.1, 205 aa)
- RpsH, Ribosomal protein S8 (COG0096): APE_RS01335 (WP_010865685.1, 133 aa)
- RpsI, Ribosomal protein S9 (COG0103): APE_RS05870 (WP_148679311.1, 151 aa)
- RpsJ, Ribosomal protein S10 (COG0051): APE_RS06185 (WP_010866630.1, 104 aa)
- RpsK, Ribosomal protein S11 (COG0100): APE_RS05850 (WP_010866566.1, 133 aa)
- RpsL, Ribosomal protein S12 (COG0048): APE_RS06205 (WP_010866634.1, 147 aa)
- RpsM, Ribosomal protein S13 (COG0099): APE_RS05840 (WP_010866564.1, 150 aa)
- RpsN, Ribosomal protein S14 (COG0199): APE_RS01340 (WP_010865686.1, 54 aa)
- RpsO, Ribosomal protein S15P/S13E (COG0184): APE_RS03945 (WP_010866188.1, 150 aa)
- RpsQ, Ribosomal protein S17 (COG0186): APE_RS01365 (WP_010865691.1, 114 aa)
- RpsS, Ribosomal protein S19 (COG0185): APE_RS01390 (WP_131160642.1, 140 aa)
Not found in this genome: RpsA (COG0539), RpsF (COG0360), RpsP (COG0228), RpsR (COG0238), RpsT (COG0268), RpsU (COG0828)
